Lipid IV(A) biosynthesis in Mucilaginibacter gracilis

Class: Glycolipid biosynthesis. Proteins placed by automatic annotation (unreviewed entries).

Sub-pathway: lipid IV(A) from (3R)-3-hydroxytetradecanoyl-[acyl-carrier-protein] and UDP-N-acetyl-alpha-D-glucosamine
Step 2 of 6: UDP-3-O-acyl-N-acetylglucosamine deacetylase (EC 3.5.1.108); 3-hydroxyacyl-[acyl-carrier-protein] dehydratase (EC 4.2.1.59). Genes: fabZ (BDD43_1442, A0A495IX45)
  a UDP-3-O-[(3R)-3-hydroxyacyl]-N-acetyl-alpha-D-glucosamine + H2O = a UDP-3-O-[(3R)-3-hydroxyacyl]-alpha-D-glucosamine + acetate [RHEA:67816]
  a (3R)-hydroxyacyl-[ACP] = a (2E)-enoyl-[ACP] + H2O [RHEA:13097]
Step 6 of 6: tetraacyldisaccharide 4'-kinase (EC 2.7.1.130). Genes: lpxK (BDD43_0330, A0A495IW36)
  a lipid A disaccharide + ATP = a lipid IVA + ADP + H(+) [RHEA:67840]
